One subsystem of AGORA2 Fusobacterium nucleatum subsp polymorphum ATCC 10953, a genome-scale metabolic model of Fusobacterium nucleatum subsp polymorphum ATCC 10953, version 2.01: 4 reactions and 4 genes.

1. CMP-N-acetylneuraminate:alpha-N-acetylneuraminyl-2,3-beta-D-galactoside alpha-2,8-N-acetylneuraminyltransferase
   CMP-N-acetyl-beta-neuraminate(2-) + alpha-N-acetylneuraminosyl-(2->3)-beta-D-galactosyl-(1->4)-beta-D-glucosylceramide(1-) ⇌ CMP + GD3 + H+  (cytosol)
   Genes: FNP_RS07505

2. CMP-N-acetylneuraminate:alpha-N-acetylneuraminyl-2,3-beta-D-galactoside alpha-2,8-N-acetylneuraminyltransferase
   alpha-N-Acetylneuraminyl-2,3-beta-D-galactosyl-R + CMP-N-acetyl-beta-neuraminate(2-) ⇌ alpha-N-Acetylneuraminyl-2,8-alpha-N-acetylneuraminyl-2,3-beta-D- galactosyl-R + CMP + H+  (cytosol)
   Genes: FNP_RS07505

3. Galactosylglycerol galactohydrolase
   Galactosylglycerol + H2O ⇌ D-Galactose + Glycerol  (cytosol)
   Genes: AT688_RS04710 [WP_005896298.1]

4. UDP-alpha-D-galactose:D-galactosyl-(1->4)-beta-D-glucosyl-R 3-beta-galactosyltransferase
   D-Galactosyl-1,4-beta-D-glucosyl-R + UDP-D-galactose(2-) ⇌ D-Galactosyl-1,3-beta-D-galactosyl-1,4-beta-D-glucosyl-R + H+ + UDP  (cytosol)
   Genes: FNP_RS00755 or lpxB [WP_005898564.1]

Subsystem: N-glycan degradation